Organism: Sphingobacterium detergens. Proteins placed by automatic annotation (unreviewed entries).

Sub-pathway: 7,8-diaminononanoate from 8-amino-7-oxononanoate (SAM route)
Step 1 of 1: adenosylmethionine--8-amino-7-oxononanoate transaminase (EC 2.6.1.62). Genes: bioA (DFQ12_5543, A0A420ADX1)
  (8S)-8-amino-7-oxononanoate + S-adenosyl-L-methionine = S-adenosyl-4-methylsulfanyl-2-oxobutanoate + (7R,8S)-7,8-diammoniononanoate [RHEA:16861]

Sub-pathway: biotin from 7,8-diaminononanoate
Step 1 of 2: dethiobiotin synthase (EC 6.3.3.3). Genes: bioD (DFQ12_5547, A0A420ADV7)
  (7R,8S)-7,8-diammoniononanoate + CO2 + ATP = (4R,5S)-dethiobiotin + ADP + phosphate + 3 H(+) [RHEA:15805]
  (7R,8S)-8-amino-7-(carboxyamino)nonanoate + ATP = (4R,5S)-dethiobiotin + ADP + phosphate + H(+) [RHEA:63684]
Step 2 of 2: biotin synthase (EC 2.8.1.6). Genes: bioB (DFQ12_5542, A0A420AE26)
  (4R,5S)-dethiobiotin + (sulfur carrier)-SH + 2 reduced [2Fe-2S]-[ferredoxin] + 2 S-adenosyl-L-methionine = (sulfur carrier)-H + biotin + 2 5'-deoxyadenosine + 2 L-methionine + 2 oxidized [2Fe-2S]-[ferredoxin] [RHEA:22060]

Not placed at a step:
Member: malonyl-[acyl-carrier protein] O-methyltransferase (EC 2.1.1.197). Genes: bioC (DFQ12_5546, A0A420ADQ1)
  malonyl-[ACP] + S-adenosyl-L-methionine = malonyl-[ACP] methyl ester + S-adenosyl-L-homocysteine [RHEA:17105]

Pathway: biotin biosynthesis (cofactor biosynthesis) in Sphingobacterium detergens.
